NADH repair in Laminaria digitata
Subsystem of phaeogem Laminaria digitata MALE, a genome-scale metabolic model of Laminaria digitata. It holds 4 reactions and 14 genes.

1. RXN-12753
   NADH + H2O → (S)-NADHX  (cytosol)

2. (6S)-beta-6-Hydroxy-1,4,5,6-tetrahydronicotinamide-adenine-
   ATP + (S)-NADHX → H+ + phosphate + NADH + ADP  (cytosol)
   Genes: L_digitata_M_contig41090_1_1 and L_digitata_M_contig2033_7_1

3. RXN-12754
   NADH + H2O → (R)-NADHX  (cytosol)

4. (6R)-6beta-hydroxy-1,4,5,6-tetrahydronicotinamide-adenine-dinucleotide 6-epimerase
   (R)-NADHX → (S)-NADHX  (cytosol)
   Genes: (L_digitata_M_contig134476_1_1 and L_digitata_M_contig100579_1_1 and L_digitata_M_contig85080_1_1 and L_digitata_M_contig73094_1_1) or (L_digitata_M_contig23483_4_1) or (L_digitata_M_contig7791_4_1) or (L_digitata_M_contig116938_1_1) or (L_digitata_M_contig9714_1_2) or (L_digitata_M_contig23483_4_1 and L_digitata_M_contig7791_1_1) or (L_digitata_M_contig7791_4_1 and L_digitata_M_contig23483_4_1 and L_digitata_M_contig7791_1_1) or (L_digitata_M_contig7791_1_1) or (L_digitata_M_contig85080_1_1) or (L_digitata_M_contig9771_2_1 and L_digitata_M_contig77683_1_1 and L_digitata_M_contig9099_1_1) or (L_digitata_M_contig9099_1_1)